Organism: Methylotenera oryzisoli. Proteins placed by automatic annotation (unreviewed entries).

Sub-pathway: FAD from FMN
Step 1 of 1: FAD synthase (EC 2.7.7.2); riboflavin kinase (EC 2.7.1.26). Genes: C3Y98_00610 (A0A4Y9VW09)
  FMN + ATP + H(+) = FAD + diphosphate [RHEA:17237]
  riboflavin + ATP = FMN + ADP + H(+) [RHEA:14357]

Pathway: FAD biosynthesis (cofactor biosynthesis) in Methylotenera oryzisoli.
